Protoporphyrin-IX biosynthesis in Coffea canephora

Class: Porphyrin-containing compound metabolism. Proteins placed by automatic annotation (unreviewed entries).

Sub-pathway: 5-aminolevulinate from L-glutamyl-tRNA(Glu)
Step 1 of 2: glutamyl-tRNA reductase (EC 1.2.1.70). Genes: GSCOC_T00014664001 (A0A068TM98), GSCOC_T00034428001 (A0A068TYF3)
  (S)-4-amino-5-oxopentanoate + tRNA(Glu) + NADP(+) = L-glutamyl-tRNA(Glu) + NADPH + H(+) [RHEA:12344]
Step 2 of 2: glutamate-1-semialdehyde 2,1-aminomutase (EC 5.4.3.8). Genes: GSCOC_T00031983001 (A0A068UR02)
  (S)-4-amino-5-oxopentanoate = 5-aminolevulinate [RHEA:14265]

Sub-pathway: coproporphyrinogen-III from 5-aminolevulinate
Step 1 of 4: porphobilinogen synthase (EC 4.2.1.24). Genes: GSCOC_T00005441001 (A0A068VC65)
  2 5-aminolevulinate = porphobilinogen + 2 H2O + H(+) [RHEA:24064]
Step 3 of 4: uroporphyrinogen-III synthase (EC 4.2.1.75). Genes: GSCOC_T00034991001 (A0A068TZ86)
  hydroxymethylbilane = uroporphyrinogen III + H2O [RHEA:18965]
Step 4 of 4: uroporphyrinogen decarboxylase (EC 4.1.1.37). Genes: GSCOC_T00021356001 (A0A068UCK4), GSCOC_T00039069001 (A0A068UZS2)
  uroporphyrinogen III + 4 H(+) = coproporphyrinogen III + 4 CO2 [RHEA:19865]

Sub-pathway: protoporphyrinogen-IX from coproporphyrinogen-III (O2 route)
Step 1 of 1: coproporphyrinogen oxidase (EC 1.3.3.3). Genes: GSCOC_T00017424001 (A0A068U929)
  coproporphyrinogen III + O2 + 2 H(+) = protoporphyrinogen IX + 2 CO2 + 2 H2O [RHEA:18257]

Sub-pathway: protoporphyrin-IX from protoporphyrinogen-IX
Step 1 of 1: protoporphyrinogen oxidase (EC 1.3.3.4). Genes: GSCOC_T00019140001 (A0A068V870), GSCOC_T00004942001 (A0A068V8Z6)
  protoporphyrinogen IX + 3 O2 = protoporphyrin IX + 3 H2O2 [RHEA:25576]

Not placed at a step:
Other members. Genes: GSCOC_T00036879001 (A0A068TZN8), GSCOC_T00038606001 (A0A068UZ72)
